Sec pathway in Psychrobacter arcticus 273-4

Genome GCF_000012305.1 (Gammaproteobacteria); 8 of 9 orthologous groups present.

- SecA, Preprotein translocase subunit SecA (COG0653): PSYC_RS01290 (WP_011279556.1, 929 aa)
- SecB, Preprotein translocase subunit SecB (COG1952): PSYC_RS08065 (WP_187147134.1, 149 aa)
- SecE, Preprotein translocase subunit SecE (COG0690): PSYC_RS09795 (WP_011281151.1, 162 aa)
- SecG, Protein translocase subunit SecG (COG1314): PSYC_RS00340 (WP_011279379.1, 102 aa)
- SecY, Preprotein translocase subunit SecY (COG0201): PSYC_RS02660 (WP_011279804.1, 443 aa)
- Srp, Signal recognition particle GTPase Srp/Ffh (COG0541): PSYC_RS08845 (WP_011280969.1, 511 aa)
- FtsY, Signal recognition particle GTPase FtsY (COG0552): PSYC_RS11920 (WP_264622175.1, 303 aa)
- YidC, Membrane protein insertase Oxa1/YidC/SpoIIIJ (COG0706): PSYC_RS11155 (WP_011281397.1, 565 aa)
Not found in this genome: Oxa1 (COG1422)
